Spizellomyces punctatus DAOM BR117 (Spipu1)

Carbohydrate-active enzymes of this genome, by CAZy family (JGI protein ids).
Taxonomy ID: 645134
Lineage: cellular organisms; Eukaryota; Opisthokonta; Fungi; Fungi incertae sedis; chytridiomyceta; Chytridiomycota; Chytridiomycotina; Chytridiomycetes; Spizellomycetales; Spizellomycetaceae; Spizellomyces; Spizellomyces punctatus
PMID: 27540072
Glycoside Hydrolases (GH) in 64 proteins; GlycosylTransferases (GT) in 89 proteins; Polysaccharide Lyases (PL) in 3 proteins; Carbohydrate Esterases (CE) in 16 proteins; Auxiliary Activitys (AA) in 15 proteins; Carbohydrate-Binding Modules (CBM) in 24 proteins

GH2 (1): 6107
GH3 (1): 3130
GH5 (7): 1689; 4419; 8977; 5390; 8398; 1688; 2015
GH8 (1): 8133
GH9 (1): 3554
GH13 (4): 7498; 5403; 2672; 968
GH13+GH133 (1): 8325
GH15 (2): 5719; 4656
GH16 (3): 9130; 8964; 3365
GH16+CBM50 (1): 2878
GH18 (4): 1266; 7109; 814; 5062
GH20 (4): 6237; 959; 823; 5919
GH26 (5): 8857; 8565; 8061; 2991; 3031
GH31 (3): 415; 5265; 505
GH37 (2): 1631; 1301
GH38 (1): 9372
GH46 (1): 4169
GH47 (3): 2881; 6473; 3818
GH63 (1): 4625
GH76 (1): 9081
GH77 (1): 1801
GH79 (1): 5067
GH85 (1): 2455
GH114 (1): 7828
GH125 (1): 3094
GH135 (1): 8959
GH152+CBM18+GH18 (1): 3015
GHnc (2): 2017; 9121
GT1 (3): 5696; 1503; 1701
GT2 (25): 4056; 3693; 4986; 6747; 1407; 3627; 100; 1974; 3569; 9114; 6860; 3036; 8503; 303; 7509; 7016; 2979; 9301; 2541; 512; 2990; 3158; 3166; 6646; 9132
GT2+GT4 (1): 2785
GT3 (1): 4838
GT4 (8): 3790; 7928; 1646; 1345; 3440; 8523; 4808; 7430
GT8 (5): 3573; 2932; 3604; 3636; 3616
GT14 (2): 8014; 8894
GT15 (1): 4134
GT17 (1): 5030
GT20 (3): 6171; 1023; 3230
GT21 (1): 5238
GT22 (4): 8275; 5890; 5891; 4597
GT24 (1): 2588
GT25 (1): 1433
GT31 (3): 8841; 2788; 5995
GT32 (5): 8570; 7299; 8286; 7136; 8172
GT33 (1): 9207
GT35 (1): 3981
GT39 (3): 4127; 1454; 5377
GT41 (1): 8535
GT50 (1): 9012
GT57 (2): 7391; 442
GT58 (1): 7516
GT60 (1): 5372
GT61 (1): 5815
GT66 (1): 2705
GT71 (1): 3570
GT76 (1): 8348
GTnc (8): 3559; 2223; 7709; 5061; 6805; 2853; 158; 3889
PL14 (2): 658; 3121
PL38 (1): 489
CE4 (9): 7168; 1700; 8605; 2435; 1311; 5977; 4804; 5160; 953
CE5 (1): 2305
CEnc (2): 5282; 4121
AA1 (2): 9418; 2
AA2 (2): 7418; 1762
AA3 (2): 8148; 3624
AA5 (3): 2366; 9312; 812
AA6 (3): 5154; 2861; 6762
AA11 (1): 6453
AA12 (1): 272
AAnc (1): 6113
CBM2+GH18 (1): 8022
CBM12 (1): 8193
CBM12+GH18+GH18 (1): 5661
CBM13 (1): 3438
CBM18+CBM18+CBM18+CE4 (1): 4987
CBM18+CBM18+CE4 (1): 302
CBM18+CE4 (1): 7564
CBM21 (2): 1096; 9034
CBM48 (5): 3962; 8472; 8153; 4649; 346
CBM48+GH13 (3): 1167; 5558; 7067
CBM50 (3): 1957; 8164; 2622
CBM50+CBM50+CBM50+CBM50+CBM50+CBM50+CBM50+CBM50+GH18 (1): 1013
CBM87+CE18 (1): 3439